Organism: Roseovarius aestuarii. Proteins placed by automatic annotation (unreviewed entries).

Other members. Genes: lspA (ROA7745_04511, A0A1X7BYJ3)

Pathway: lipoprotein biosynthesis (signal peptide cleavage) (protein modification) in Roseovarius aestuarii.
